Clusters of the STRING functional association network
Organism: Selaginella moellendorffii

Mixed, incl. De novo UMP biosynthetic process, and Uracil catabolic process: D8QTB7_SELML, D8QYN2_SELML, D8QYS2_SELML, D8QYV7_SELML, D8R305_SELML, D8R3G1_SELML, D8R3V8_SELML, D8R5M0_SELML, D8R672_SELML, D8R905_SELML, D8RAG3_SELML, D8RF26_SELML, D8RF71_SELML, D8RZ85_SELML, D8S6Y9_SELML, D8S8U8_SELML, D8S8V3_SELML, D8SA01_SELML, D8SA13_SELML, D8SD91_SELML, D8SDC5_SELML, D8SFC7_SELML, D8SGE0_SELML, D8SI50_SELML, D8SMH7_SELML, D8SSY6_SELML, D8SVC7_SELML, D8T060_SELML, D8T0T6_SELML, D8T2I2_SELML, D8T6I1_SELML, D8T6P1_SELML, D8T7F8_SELML, D8TEG2_SELML
De novo UMP biosynthetic process, and Uracil catabolic process: D8QYN2_SELML, D8QYS2_SELML, D8R305_SELML, D8R3G1_SELML, D8R3V8_SELML, D8R5M0_SELML, D8R672_SELML, D8R905_SELML, D8RAG3_SELML, D8RF26_SELML, D8RF71_SELML, D8RZ85_SELML, D8S6Y9_SELML, D8S8U8_SELML, D8S8V3_SELML, D8SA01_SELML, D8SD91_SELML, D8SDC5_SELML, D8SFC7_SELML, D8SGE0_SELML, D8SI50_SELML, D8SMH7_SELML, D8SSY6_SELML, D8SVC7_SELML, D8T0T6_SELML, D8T6I1_SELML, D8T6P1_SELML, D8T7F8_SELML, D8TEG2_SELML
De novo UMP biosynthetic process, and Protein transport protein Got1: D8R3G1_SELML, D8R3V8_SELML, D8R5M0_SELML, D8RAG3_SELML, D8RF26_SELML, D8RF71_SELML, D8RZ85_SELML, D8S6Y9_SELML, D8S8U8_SELML, D8SA01_SELML, D8SDC5_SELML, D8SFC7_SELML, D8SI50_SELML, D8SSY6_SELML, D8SVC7_SELML, D8T0T6_SELML, D8T6I1_SELML, D8T6P1_SELML, D8T7F8_SELML, D8TEG2_SELML
De novo UMP biosynthetic process: D8R3V8_SELML, D8R5M0_SELML, D8RAG3_SELML, D8RF71_SELML, D8RZ85_SELML, D8S6Y9_SELML, D8SA01_SELML, D8SDC5_SELML, D8SFC7_SELML, D8SI50_SELML, D8SSY6_SELML, D8SVC7_SELML, D8T0T6_SELML, D8T6P1_SELML, D8T7F8_SELML
Carbamoyl-phosphate synthase (glutamine-hydrolyzing) activity, and Aspartate carbamoyltransferase: D8RF71_SELML, D8S6Y9_SELML, D8SDC5_SELML, D8SSY6_SELML, D8SVC7_SELML, D8T0T6_SELML, D8T7F8_SELML
Mixed, incl. Protein transport protein Got1, and Orotate phosphoribosyltransferase: D8R3G1_SELML, D8RF26_SELML, D8S8U8_SELML, D8T6I1_SELML, D8TEG2_SELML
Uracil catabolic process: D8QYN2_SELML, D8QYS2_SELML, D8R305_SELML, D8R905_SELML, D8SMH7_SELML
Caffeine metabolism, and Allantoin metabolic process: D8QMR1_SELML, D8QPX2_SELML, XDH-1, D8RE65_SELML, D8RGZ2_SELML, XDH-2, D8RMJ6_SELML, D8RRF9_SELML, D8RXC0_SELML, D8S0L6_SELML, D8SBA3_SELML, D8SKJ9_SELML, D8SLM9_SELML, D8STW5_SELML
Urate metabolic process: D8QMR1_SELML, D8QPX2_SELML, D8RMJ6_SELML, D8SKJ9_SELML, D8SLM9_SELML
Allantoinase, and Allantoate deiminase activity: D8RE65_SELML, D8RGZ2_SELML, D8RRF9_SELML, D8RXC0_SELML, D8STW5_SELML
Impact, N-terminal domain superfamily, and Glycerate dehydrogenase activity: D8QU10_SELML, D8QV79_SELML, D8QVQ6_SELML, D8QVQ8_SELML, D8QVQ9_SELML, D8S5Q7_SELML, D8SA89_SELML, D8T1G0_SELML, D8T2J7_SELML, D8T3H7_SELML, D8TA44_SELML
Impact family, and Formate dehydrogenase (NAD+) activity: D8QU10_SELML, D8QV79_SELML, D8QVQ8_SELML, D8QVQ9_SELML, D8S5Q7_SELML, D8SA89_SELML
Polyamine metabolic process, and 1-aminocyclopropane-1-carboxylate metabolic process: D8QN04_SELML, D8QNY0_SELML, D8QPB0_SELML, D8QPL9_SELML, D8QQC6_SELML, D8QQK9_SELML, MET1-1_2, D8QZU7_SELML, D8R2P3_SELML, D8R2P4_SELML, D8R3Y5_SELML, D8R782_SELML, D8R8C1_SELML, D8R8L2_SELML, D8RAJ7_SELML, D8RDK3_SELML, D8RE86_SELML, D8RFC2_SELML, D8RGI1_SELML, D8RIG4_SELML, D8RKX2_SELML, D8RPJ8_SELML, D8RS12_SELML, D8RS72_SELML, MET1-1_1, D8S1M3_SELML, D8S1M4_SELML, D8S2S4_SELML, D8S534_SELML, D8S8F9_SELML, D8SDH6_SELML, D8SJ39_SELML, D8SJB9_SELML, D8SJI3_SELML, D8SKV9_SELML, D8SL65_SELML, D8SMA3_SELML, D8SNC0_SELML, D8SNG5_SELML, D8SNH3_SELML, D8SRE1_SELML, D8SSJ3_SELML, D8ST96_SELML, D8ST97_SELML, D8STU4_SELML, D8SX63_SELML, D8SYB6_SELML, D8SYC6_SELML, D8SZF9_SELML, D8T2T7_SELML, MET1-3, D8T6U8_SELML, D8T752_SELML, D8T761_SELML, D8T964_SELML, D8T965_SELML, D8TC41_SELML
Polyamine metabolic process, and 1-aminocyclopropane-1-carboxylate metabolic process: D8QN04_SELML, D8QNY0_SELML, D8QPB0_SELML, D8QPL9_SELML, D8QQC6_SELML, D8QQK9_SELML, MET1-1_2, D8QZU7_SELML, D8R2P3_SELML, D8R2P4_SELML, D8R3Y5_SELML, D8R782_SELML, D8R8C1_SELML, D8R8L2_SELML, D8RAJ7_SELML, D8RE86_SELML, D8RFC2_SELML, D8RGI1_SELML, D8RPJ8_SELML, D8RS12_SELML, D8RS72_SELML, MET1-1_1, D8S1M3_SELML, D8S1M4_SELML, D8S2S4_SELML, D8S534_SELML, D8S8F9_SELML, D8SDH6_SELML, D8SJ39_SELML, D8SJB9_SELML, D8SJI3_SELML, D8SKV9_SELML, D8SL65_SELML, D8SMA3_SELML, D8SNC0_SELML, D8SRE1_SELML, D8SSJ3_SELML, D8ST96_SELML, D8ST97_SELML, D8STU4_SELML, D8SX63_SELML, D8SYB6_SELML, D8SYC6_SELML, D8SZF9_SELML, MET1-3, D8T6U8_SELML, D8T752_SELML, D8T761_SELML, D8T964_SELML, D8T965_SELML, D8TC41_SELML
Polyamine metabolic process: D8QNY0_SELML, D8QPB0_SELML, D8QPL9_SELML, D8QQC6_SELML, D8QQK9_SELML, D8R2P3_SELML, D8R2P4_SELML, D8R3Y5_SELML, D8R8C1_SELML, D8R8L2_SELML, D8RAJ7_SELML, D8RFC2_SELML, D8RGI1_SELML, D8RS12_SELML, D8RS72_SELML, D8S1M3_SELML, D8S1M4_SELML, D8S534_SELML, D8SDH6_SELML, D8SJ39_SELML, D8SJB9_SELML, D8SKV9_SELML, D8SL65_SELML, D8SNC0_SELML, D8SRE1_SELML, D8SSJ3_SELML, D8ST96_SELML, D8ST97_SELML, D8SX63_SELML, D8SYB6_SELML, D8SYC6_SELML, D8SZF9_SELML, D8T6U8_SELML, D8T752_SELML, D8T761_SELML, D8T964_SELML, D8T965_SELML, D8TC41_SELML
Polyamine biosynthetic process: D8QPL9_SELML, D8QQC6_SELML, D8QQK9_SELML, D8R8C1_SELML, D8R8L2_SELML, D8RGI1_SELML, D8RS12_SELML, D8RS72_SELML, D8S1M3_SELML, D8S1M4_SELML, D8S534_SELML, D8SJB9_SELML, D8SKV9_SELML, D8SSJ3_SELML, D8SX63_SELML, D8SYB6_SELML, D8SZF9_SELML, D8T6U8_SELML, D8T752_SELML, D8T964_SELML, D8T965_SELML, D8TC41_SELML
Putrescine metabolic process, and Spermidine synthase activity: D8QPL9_SELML, D8QQC6_SELML, D8R8C1_SELML, D8R8L2_SELML, D8RGI1_SELML, D8RS12_SELML, D8RS72_SELML, D8S1M3_SELML, D8S1M4_SELML, D8S534_SELML, D8SJB9_SELML, D8SKV9_SELML, D8SX63_SELML, D8T6U8_SELML, D8T964_SELML, D8T965_SELML, D8TC41_SELML
Polyamine biosynthetic process: D8QPL9_SELML, D8QQC6_SELML, D8R8L2_SELML, D8RS12_SELML, D8RS72_SELML, D8S1M3_SELML, D8S1M4_SELML, D8SJB9_SELML, D8SKV9_SELML, D8T964_SELML, D8T965_SELML, D8TC41_SELML
Putrescine metabolic process, and Spermidine synthase activity: D8QPL9_SELML, D8QQC6_SELML, D8R8L2_SELML, D8RS12_SELML, D8S1M4_SELML, D8SKV9_SELML, D8TC41_SELML
Putrescine biosynthetic process from arginine: D8R8C1_SELML, D8RGI1_SELML, D8S534_SELML, D8SX63_SELML, D8T6U8_SELML
Spermine catabolic process: D8QNY0_SELML, D8QPB0_SELML, D8R2P3_SELML, D8R2P4_SELML, D8R3Y5_SELML, D8RAJ7_SELML, D8RFC2_SELML, D8SDH6_SELML, D8SL65_SELML, D8SNC0_SELML, D8SRE1_SELML, D8ST96_SELML, D8ST97_SELML, D8SYC6_SELML, D8T761_SELML
Spermine catabolic process: D8QPB0_SELML, D8R2P3_SELML, D8R3Y5_SELML, D8RFC2_SELML, D8SDH6_SELML, D8SNC0_SELML, D8SRE1_SELML, D8ST96_SELML, D8SYC6_SELML, D8T761_SELML
Spermine catabolic process: D8R3Y5_SELML, D8SDH6_SELML, D8SNC0_SELML, D8ST96_SELML, D8SYC6_SELML
Flavin amine oxidase: D8QPB0_SELML, D8R2P3_SELML, D8RFC2_SELML, D8SRE1_SELML, D8T761_SELML
Mixed, incl. 1-aminocyclopropane-1-carboxylate metabolic process, and Adenosylmethionine decarboxylase: D8QN04_SELML, MET1-1_2, D8QZU7_SELML, D8R782_SELML, D8RE86_SELML, D8RPJ8_SELML, MET1-1_1, D8S2S4_SELML, D8S8F9_SELML, D8SJI3_SELML, D8SMA3_SELML, D8STU4_SELML, MET1-3
Mixed, incl. DNA (cytosine-5)-methyltransferase 1-like, and 1-aminocyclopropane-1-carboxylate metabolic process: MET1-1_2, D8R782_SELML, MET1-1_1, D8S8F9_SELML, D8SJI3_SELML, D8STU4_SELML, MET1-3
Methylthioadenosine nucleosidase activity, and 1-aminocyclopropane-1-carboxylate metabolic process: D8QN04_SELML, D8QZU7_SELML, D8RE86_SELML, D8RPJ8_SELML, D8S2S4_SELML, D8SMA3_SELML
Mixed, incl. Deaminated glutathione amidase activity, and Omega-amidase activity: D8RDK3_SELML, D8RIG4_SELML, D8RKX2_SELML, D8SNG5_SELML, D8SNH3_SELML, D8T2T7_SELML
Fatty acid beta-oxidation, and Valine catabolic process: D8QMY6_SELML, D8QVV8_SELML, D8QWD7_SELML, D8QYA4_SELML, D8QYQ8_SELML, D8R0P0_SELML, D8R3V9_SELML, D8R530_SELML, D8R5A7_SELML, D8R6F9_SELML, D8R796_SELML, D8R8Y0_SELML, D8RAG4_SELML, D8RAU9_SELML, D8RCC1_SELML, D8RCV7_SELML, D8RD07_SELML, D8RH87_SELML, D8RLR4_SELML, D8RLV0_SELML, D8RN96_SELML, D8RNC6_SELML, D8RPE4_SELML, D8RSP9_SELML, D8RSV8_SELML, D8RTG8_SELML, D8RTZ2_SELML, D8RU67_SELML, D8RYV6_SELML, D8RYW5_SELML, D8S356_SELML, D8S3D8_SELML, D8S3P8_SELML, D8S3X4_SELML, D8S6B8_SELML, D8S7U7_SELML, D8S9R7_SELML, D8SFM4_SELML, ELF4-L3, D8SM52_SELML, D8SNR1_SELML, D8SQF1_SELML, D8SQX3_SELML, D8SS51_SELML, D8ST25_SELML, D8SWR6_SELML, D8T275_SELML, D8T4R4_SELML, D8T872_SELML, D8T8H4_SELML, D8T9C5_SELML, D8TDS3_SELML, D8TES8_SELML
Mixed, incl. enoyl-CoA hydratase activity, and Thiolase: D8QMY6_SELML, D8QWD7_SELML, D8QYA4_SELML, D8QYQ8_SELML, D8R0P0_SELML, D8R530_SELML, D8R5A7_SELML, D8R796_SELML, D8R8Y0_SELML, D8RAU9_SELML, D8RCC1_SELML, D8RCV7_SELML, D8RD07_SELML, D8RH87_SELML, D8RLR4_SELML, D8RN96_SELML, D8RSP9_SELML, D8RTG8_SELML, D8RU67_SELML, D8RYV6_SELML, D8RYW5_SELML, D8S356_SELML, D8S3D8_SELML, D8S3P8_SELML, D8S3X4_SELML, D8S6B8_SELML, D8S7U7_SELML, D8SFM4_SELML, ELF4-L3, D8SNR1_SELML, D8SQF1_SELML, D8SQX3_SELML, D8SS51_SELML, D8ST25_SELML, D8T275_SELML, D8T4R4_SELML, D8T872_SELML
Fatty acid beta-oxidation, and Protein EARLY FLOWERING 4: D8QMY6_SELML, D8QWD7_SELML, D8QYA4_SELML, D8QYQ8_SELML, D8R530_SELML, D8R5A7_SELML, D8R796_SELML, D8R8Y0_SELML, D8RAU9_SELML, D8RCC1_SELML, D8RCV7_SELML, D8RD07_SELML, D8RH87_SELML, D8RSP9_SELML, D8RTG8_SELML, D8RU67_SELML, D8RYW5_SELML, D8S356_SELML, D8S3D8_SELML, D8S3P8_SELML, D8S3X4_SELML, D8S6B8_SELML, D8S7U7_SELML, D8SFM4_SELML, ELF4-L3, D8SNR1_SELML, D8SQF1_SELML, D8SQX3_SELML, D8SS51_SELML, D8T275_SELML, D8T4R4_SELML, D8T872_SELML
Thiolase, and enoyl-CoA hydratase activity: D8QMY6_SELML, D8QWD7_SELML, D8QYA4_SELML, D8QYQ8_SELML, D8R530_SELML, D8R5A7_SELML, D8R796_SELML, D8R8Y0_SELML, D8RAU9_SELML, D8RCC1_SELML, D8RCV7_SELML, D8RD07_SELML, D8RH87_SELML, D8RSP9_SELML, D8RTG8_SELML, D8RU67_SELML, D8S3D8_SELML, D8S3P8_SELML, D8S3X4_SELML, D8S7U7_SELML, D8SFM4_SELML, D8SNR1_SELML, D8SQF1_SELML, D8SQX3_SELML, D8SS51_SELML, D8T275_SELML, D8T872_SELML
Thiolase, and 3-hydroxyacyl-CoA dehydrogenase, C-terminal: D8QWD7_SELML, D8QYA4_SELML, D8R530_SELML, D8R5A7_SELML, D8RAU9_SELML, D8RD07_SELML, D8RH87_SELML, D8RSP9_SELML, D8RTG8_SELML, D8RU67_SELML, D8S3D8_SELML, D8S3P8_SELML, D8S3X4_SELML, D8S7U7_SELML, D8SFM4_SELML, D8SNR1_SELML, D8SQF1_SELML, D8SQX3_SELML, D8SS51_SELML, D8T275_SELML, D8T872_SELML
Thiolase, and 3-hydroxyacyl-CoA dehydrogenase: D8QWD7_SELML, D8R5A7_SELML, D8RAU9_SELML, D8RH87_SELML, D8RSP9_SELML, D8RTG8_SELML, D8SNR1_SELML, D8SQX3_SELML
Acyl-CoA dehydrogenase family member 10/11, N-terminal, and Phenylacetate catabolic process: D8R530_SELML, D8S3D8_SELML, D8S7U7_SELML, D8SFM4_SELML, D8T872_SELML
Acyl-CoA oxidase, and Acetate-CoA ligase: D8QVV8_SELML, D8R3V9_SELML, D8RAG4_SELML, D8RLV0_SELML, D8RNC6_SELML, D8RTZ2_SELML, D8S9R7_SELML, D8SWR6_SELML, D8T8H4_SELML, D8TDS3_SELML, D8TES8_SELML
Methylmalonate-semialdehyde dehydrogenase, and 3-hydroxyisobutyrate dehydrogenase-related: D8R3V9_SELML, D8RAG4_SELML, D8RTZ2_SELML, D8SWR6_SELML, D8TDS3_SELML, D8TES8_SELML
Leucine catabolic process: D8RIZ0_SELML, D8RIZ5_SELML, D8RJ11_SELML, D8RYX1_SELML, D8RZ32_SELML, D8SJZ8_SELML, D8SV24_SELML, D8SV78_SELML, D8T2D4_SELML, D8T4M6_SELML, D8T815_SELML
Leucine catabolic process: D8RIZ0_SELML, D8RJ11_SELML, D8RYX1_SELML, D8SV24_SELML, D8T2D4_SELML, D8T815_SELML
Electron transfer flavoprotein domain, and Electron transfer flavoprotein-ubiquinone oxidoreductase: D8RRQ6_SELML, D8RV80_SELML, D8RXK7_SELML, D8S1Y0_SELML, D8S395_SELML, D8S7S8_SELML, D8S7Z4_SELML
